A KEGG organism pathway
Organism: Winmispira thermophila DSM 6192 (Prokaryotes > Bacteria > Spirochaetota > Winmispira)
Genes are placed on KEGG's reference pathway by orthology. The organism may not use every step.

Reactions:
Pyruvate => (S)-2-Acetolactate. (S)-2-Acetolactate + CO2 <=> 2 Pyruvate (R00226, EC 2.2.1.6). Catalysed by acetolactate synthase I/II/III large subunit: STHERM_c17170; acetolactate synthase I/III small subunit: STHERM_c17180.
Pyruvate => Acetyl-CoA. 2 Reduced ferredoxin + Acetyl-CoA + CO2 + 2 H+ <=> 2 Oxidized ferredoxin + Pyruvate + CoA (R01196, EC 1.2.7.1). Catalysed by pyruvate-ferredoxin/flavodoxin oxidoreductase: STHERM_c16630.
Crotonoyl-CoA => Butanoyl-CoA. Butanoyl-CoA + NAD+ <=> Crotonoyl-CoA + NADH + H+ (R01171, EC 1.3.1.44). Catalysed by enoyl-[acyl-carrier protein] reductase / trans-2-enoyl-CoA reductase (NAD+): STHERM_c16300.
Glutaconyl-1-CoA => Crotonoyl-CoA. Glutaconyl-1-CoA <=> Crotonoyl-CoA + CO2 (R03028, EC 1.3.8.6, 7.2.4.5). Catalysed by carboxybiotin decarboxylase: STHERM_c21580.

The pathway described above: Butanoate metabolism - Winmispira thermophila DSM 6192
KEGG pathway sta00650
Class: Metabolism > Carbohydrate metabolism
